Transport reactions in Esox lucius (part 4 of 19)
Subsystem of 8010 (GEMsforTrophicLevels), a genome-scale metabolic model of Esox lucius. It holds 3912 reactions and 720 genes.

545. HMR_5068
   arginine [extracellular] => arginine [cytosol]
   Genes: slc38a4 or slc7a3b or LOC105024665 or slc7a2 or slc7a1a
   Evidence: PMID 17466261, 7718542, 10049700, 10072483, 10391915, 10574970, 11004451, 11311135, 11389679, 11557028, 11564694, 11742812, 11827462, 12117417, 12824232, 14574404, 14770310, 7690540, 9751058, 9759917, 12883891, 16288981, 1904693, 4424190, 6432599, 9868191, 15465786, 16082501

546. HMR_5578
   arginine [cytosol] + lysine [extracellular] <=> arginine [extracellular] + lysine [cytosol]
   Genes: LOC105029474 or slc7a5 or slc3a2b or slc7a6
   Evidence: PMID 14770309, 14770310

547. HMR_5582
   arginine [cytosol] + ornithine [extracellular] <=> arginine [extracellular] + ornithine [cytosol]
   Genes: slc7a5 or slc7a6
   Evidence: PMID 14770309, 14770310

548. HMR_5583
   arginine [cytosol] + histidine [extracellular] <=> arginine [extracellular] + histidine [cytosol]
   Genes: slc7a5 or slc7a6
   Evidence: PMID 14770309, 14770310

549. HMR_5584
   arginine [cytosol] + citrulline [extracellular] <=> arginine [extracellular] + citrulline [cytosol]
   Genes: slc7a5 or slc7a6
   Evidence: PMID 14770309, 14770310

550. HMR_5923
   arginine [extracellular] + glycine [cytosol] => arginine [cytosol] + glycine [extracellular]
   Genes: slc3a1 and slc7a9 and slc7a6
   Evidence: PMID 14770309, 14770310

551. HMR_5828
   arginine [cytosol] + glycine [extracellular] + Na+ [extracellular] => arginine [extracellular] + glycine [cytosol] + Na+ [cytosol]
   Genes: slc7a6
   Evidence: PMID 14770309, 14770310

552. HMR_5925
   arginine [extracellular] + glutamine [cytosol] => arginine [cytosol] + glutamine [extracellular]
   Genes: slc3a1 and slc7a9 and slc7a6
   Evidence: PMID 14770309, 14770310

553. HMR_5838
   arginine [cytosol] + glutamine [extracellular] + Na+ [extracellular] => arginine [extracellular] + glutamine [cytosol] + Na+ [cytosol]
   Genes: slc7a6
   Evidence: PMID 14770309, 14770310

554. HMR_5926
   arginine [extracellular] + serine [cytosol] => arginine [cytosol] + serine [extracellular]
   Genes: slc3a1 and slc7a9 and slc7a6
   Evidence: PMID 14770309, 14770310

555. HMR_5843
   arginine [cytosol] + Na+ [extracellular] + serine [extracellular] => arginine [extracellular] + Na+ [cytosol] + serine [cytosol]
   Genes: slc7a6
   Evidence: PMID 14770309, 14770310

556. HMR_5927
   arginine [extracellular] + methionine [cytosol] => arginine [cytosol] + methionine [extracellular]
   Genes: slc3a1 and slc7a9 and slc7a6
   Evidence: PMID 14770309, 14770310

557. HMR_5848
   arginine [cytosol] + methionine [extracellular] + Na+ [extracellular] => arginine [extracellular] + methionine [cytosol] + Na+ [cytosol]
   Genes: slc7a6
   Evidence: PMID 14770309, 14770310

558. HMR_5928
   arginine [extracellular] + tryptophan [cytosol] => arginine [cytosol] + tryptophan [extracellular]
   Genes: slc3a1 and slc7a9 and slc7a6
   Evidence: PMID 14770309, 14770310

559. HMR_5853
   arginine [cytosol] + Na+ [extracellular] + tryptophan [extracellular] => arginine [extracellular] + Na+ [cytosol] + tryptophan [cytosol]
   Genes: slc7a6
   Evidence: PMID 14770309, 14770310

560. HMR_5929
   arginine [extracellular] + phenylalanine [cytosol] => arginine [cytosol] + phenylalanine [extracellular]
   Genes: slc3a1 and slc7a9 and slc7a6
   Evidence: PMID 14770309, 14770310

561. HMR_5858
   arginine [cytosol] + Na+ [extracellular] + phenylalanine [extracellular] => arginine [extracellular] + Na+ [cytosol] + phenylalanine [cytosol]
   Genes: slc7a6
   Evidence: PMID 14770309, 14770310

562. HMR_5930
   arginine [extracellular] + tyrosine [cytosol] => arginine [cytosol] + tyrosine [extracellular]
   Genes: slc3a1 and slc7a9 and slc7a6
   Evidence: PMID 14770309, 14770310

563. HMR_5863
   arginine [cytosol] + Na+ [extracellular] + tyrosine [extracellular] => arginine [extracellular] + Na+ [cytosol] + tyrosine [cytosol]
   Genes: slc7a6
   Evidence: PMID 14770309, 14770310

564. HMR_5931
   arginine [extracellular] + cysteine [cytosol] => arginine [cytosol] + cysteine [extracellular]
   Genes: slc3a1 and slc7a9 and slc7a6
   Evidence: PMID 14770309, 14770310

565. HMR_5868
   arginine [cytosol] + cysteine [extracellular] + Na+ [extracellular] => arginine [extracellular] + cysteine [cytosol] + Na+ [cytosol]
   Genes: slc7a6
   Evidence: PMID 14770309, 14770310

566. HMR_5932
   arginine [extracellular] + leucine [cytosol] => arginine [cytosol] + leucine [extracellular]
   Genes: slc3a1 and slc7a9 and slc7a6
   Evidence: PMID 14770309, 14770310

567. HMR_5873
   arginine [cytosol] + leucine [extracellular] + Na+ [extracellular] => arginine [extracellular] + leucine [cytosol] + Na+ [cytosol]
   Genes: LOC105029474 or slc3a2b or slc7a6 or slc7a7
   Evidence: PMID 14770309, 14770310

568. HMR_5933
   arginine [extracellular] + proline [cytosol] => arginine [cytosol] + proline [extracellular]
   Genes: slc3a1 and slc7a9 and slc7a6
   Evidence: PMID 14770309, 14770310

569. HMR_5878
   arginine [cytosol] + Na+ [extracellular] + proline [extracellular] => arginine [extracellular] + Na+ [cytosol] + proline [cytosol]
   Genes: slc7a6
   Evidence: PMID 14770309, 14770310

570. HMR_5934
   arginine [extracellular] + asparagine [cytosol] => arginine [cytosol] + asparagine [extracellular]
   Genes: slc3a1 and slc7a9 and slc7a6
   Evidence: PMID 14770309, 14770310

571. HMR_5883
   arginine [cytosol] + asparagine [extracellular] + Na+ [extracellular] => arginine [extracellular] + asparagine [cytosol] + Na+ [cytosol]
   Genes: slc7a6
   Evidence: PMID 14770309, 14770310

572. HMR_5935
   arginine [extracellular] + valine [cytosol] => arginine [cytosol] + valine [extracellular]
   Genes: slc3a1 and slc7a9 and slc7a6
   Evidence: PMID 14770309, 14770310

573. HMR_5888
   arginine [cytosol] + Na+ [extracellular] + valine [extracellular] => arginine [extracellular] + Na+ [cytosol] + valine [cytosol]
   Genes: slc7a6
   Evidence: PMID 14770309, 14770310

574. HMR_5936
   arginine [extracellular] + threonine [cytosol] => arginine [cytosol] + threonine [extracellular]
   Genes: slc3a1 and slc7a9 and slc7a6
   Evidence: PMID 14770309, 14770310

575. HMR_5893
   arginine [cytosol] + Na+ [extracellular] + threonine [extracellular] => arginine [extracellular] + Na+ [cytosol] + threonine [cytosol]
   Genes: slc7a6
   Evidence: PMID 14770309, 14770310

576. HMR_5937
   arginine [extracellular] + homoserine [cytosol] => arginine [cytosol] + homoserine [extracellular]
   Genes: slc3a1 and slc7a9 and slc7a6
   Evidence: PMID 14770309, 14770310

577. HMR_5898
   arginine [cytosol] + homoserine [extracellular] + Na+ [extracellular] => arginine [extracellular] + homoserine [cytosol] + Na+ [cytosol]
   Genes: slc7a6
   Evidence: PMID 14770309, 14770310

578. HMR_5938
   arginine [extracellular] + isoleucine [cytosol] => arginine [cytosol] + isoleucine [extracellular]
   Genes: slc3a1 and slc7a9 and slc7a6
   Evidence: PMID 14770309, 14770310

579. HMR_5903
   arginine [cytosol] + isoleucine [extracellular] + Na+ [extracellular] => arginine [extracellular] + isoleucine [cytosol] + Na+ [cytosol]
   Genes: slc7a6
   Evidence: PMID 14770309, 14770310

580. HMR_9592
   arginine [extracellular] + chloride [extracellular] + 2 Na+ [extracellular] => arginine [cytosol] + chloride [cytosol] + 2 Na+ [cytosol]
   Genes: slc6a9

581. HMR_6308
   arginine [cytosol] + ornithine [mitochondria] + H+ [inner mitochondria] => arginine [mitochondria] + H+ [mitochondria] + ornithine [cytosol]
   Genes: ENSELUG00000034653
   Evidence: PMID 14598172

582. HMR_6307
   arginine [mitochondria] + ornithine [cytosol] + H+ [inner mitochondria] => arginine [cytosol] + H+ [mitochondria] + ornithine [mitochondria]
   Genes: ENSELUG00000034653
   Evidence: PMID 14598172

583. HMR_6323
   arginine [cytosol] + H+ [inner mitochondria] => arginine [mitochondria] + H+ [mitochondria]
   Genes: ENSELUG00000034653
   Evidence: PMID 14598172, 18406340

584. HMR_6324
   arginine [mitochondria] + H+ [cytosol] => arginine [cytosol] + H+ [mitochondria]
   Genes: ENSELUG00000034653
   Evidence: PMID 14598172, 8132483

585. Arginine Mitochondrial Transport via Ornithine Carrier (ARGtm), EC 4.3.2.1
   arginine [cytosol] + H+ [mitochondria] <=> arginine [mitochondria] + H+ [cytosol]
   Genes: ENSELUG00000034653
   Evidence: PMID 14598172

586. Transport of Glutamine by Y+Lat1 Or Y+Lat2 with Symporter of H (GLNyLATthc)
   arginine [cytosol] + glutamine [extracellular] + H+ [extracellular] => arginine [extracellular] + glutamine [cytosol] + H+ [cytosol]
   Genes: ((LOC105029474 or slc3a2b) and slc7a6) or ((LOC105029474 or slc3a2b) and slc7a7)
   Evidence: PMID 11546643, 18195088

587. Arginine Transport by B0At3 (ARGB0AT3tc)
   arginine [extracellular] + chloride [extracellular] + Na+ [extracellular] => arginine [cytosol] + chloride [cytosol] + Na+ [cytosol]
   Genes: (LOC105018833 or slc6a18) and cltrn

588. Transport of L-Histidine by Y+Lat1 Or Y+Lat2 Transporters (HISyLATtc)
   arginine [cytosol] + histidine [extracellular] + Na+ [extracellular] => arginine [extracellular] + histidine [cytosol] + Na+ [cytosol]
   Genes: ((LOC105029474 or slc3a2b) and slc7a6) or ((LOC105029474 or slc3a2b) and slc7a7)
   Evidence: PMID 11546643, 18195088

589. Putrescine Export via Putrescine/Arginine Exchanger (PTRCARGte), EC 3.6.3.44
   arginine [extracellular] + putrescine [cytosol] => arginine [cytosol] + putrescine [extracellular]
   Genes: (LOC105029474 or slc3a2b) and slc7a7

590. Transport of Histidine by Y+Lat1 Or Y+Lat2 with Symporter of H (HISyLATthc)
   arginine [cytosol] + H+ [extracellular] + histidine [extracellular] => arginine [extracellular] + H+ [cytosol] + histidine [cytosol]
   Genes: ((LOC105029474 or slc3a2b) and slc7a6) or ((LOC105029474 or slc3a2b) and slc7a7)
   Evidence: PMID 11546643, 18195088

591. Transport by Y+Lat-2 into Extracellular Space (ARGN1ASPMDte)
   arginine [extracellular] + N1-acetylspermidine [cytosol] => arginine [cytosol] + N1-acetylspermidine [extracellular]
   Genes: (LOC105029474 or slc3a2b) and slc7a6
   Evidence: PMID 18660501

592. Transport of Leucine by Y+Lat1 Or Y+Lat2 with Symporter of H (LEUyLAThtc)
   arginine [cytosol] + H+ [extracellular] + leucine [extracellular] => arginine [extracellular] + H+ [cytosol] + leucine [cytosol]
   Genes: ((LOC105029474 or slc3a2b) and slc7a6) or ((LOC105029474 or slc3a2b) and slc7a7)
   Evidence: PMID 11546643, 18195088

593. HMR_5085
   leucine [cytosol] <=> leucine [extracellular]
   Genes: ((slc7a8a or slc7a8b) and (LOC105029474 or slc3a2b)) or slc43a1a or slc7a3b or LOC105024665 or slc7a2 or slc7a1a or slc43a2a or slc7a5 or slc43a2b or slc43a1b or slc36a1 or slc7a7
   Evidence: PMID 12930836, 16288981, 911815, 10049700, 10574970, 11389679, 11557028, 11564694, 12824232, 14574404

594. HMR_5315
   leucine [extracellular] + Na+ [extracellular] => leucine [cytosol] + Na+ [cytosol]
   Genes: LOC105027727 or slc38a4 or slc7a3b or LOC105024665 or LOC105029474 or slc7a2 or slc7a1a or slc6a15 or slc3a2b
   Evidence: PMID 12930836, 17322374

595. HMR_5466
   glycine [cytosol] + leucine [extracellular] <=> glycine [extracellular] + leucine [cytosol]
   Genes: slc7a5
   Evidence: PMID 14770309, 14770310

596. HMR_5076
   glycine [extracellular] => glycine [cytosol]
   Genes: ((slc7a8a or slc7a8b) and (LOC105029474 or slc3a2b)) or slc7a10b or slc43a1a or slc7a3b or LOC105024665 or LOC105018833 or slc7a2 or slc7a1a or slc43a2a or slc7a5 or slc6a18 or slc43a2b or slc7a10a or slc43a1b or slc36a1 or slc7a7
   Evidence: PMID 12930836, 16288981, 911815, 10049700, 10574970, 11389679, 11557028, 11564694, 12824232, 14574404

597. HMR_5459
   glutamine [cytosol] + glycine [extracellular] <=> glutamine [extracellular] + glycine [cytosol]
   Genes: slc7a5
   Evidence: PMID 14770309, 14770310

598. HMR_5078
   glutamine [cytosol] <=> glutamine [extracellular]
   Genes: ((slc7a8a or slc7a8b) and (LOC105029474 or slc3a2b)) or slc43a1a or slc7a3b or LOC105024665 or slc7a2 or slc7a1a or slc43a2a or slc7a5 or slc43a2b or slc43a1b or slc36a1 or slc7a7
   Evidence: PMID 12930836, 16288981, 911815, 10049700, 10574970, 11389679, 11557028, 11564694, 12824232, 14574404

599. HMR_5308
   glutamine [extracellular] + Na+ [extracellular] => glutamine [cytosol] + Na+ [cytosol]
   Genes: LOC105027727 or slc38a4 or slc6a15 or slc1a5
   Evidence: PMID 12845534, 10823827, 11452978, 15632147

600. HMR_5487
   glutamine [cytosol] + serine [extracellular] <=> glutamine [extracellular] + serine [cytosol]
   Genes: slc7a10b or LOC105029474 or slc7a5 or slc3a2b or slc7a10a
   Evidence: PMID 14770309, 14770310

601. HMR_5310
   glutamine [extracellular] + H+ [cytosol] + 2 Na+ [extracellular] => glutamine [cytosol] + H+ [extracellular] + 2 Na+ [cytosol]
   Genes: LOC105017174 or LOC105022377 or slc38a3b

602. HMR_5488
   glutamine [cytosol] + methionine [extracellular] <=> glutamine [extracellular] + methionine [cytosol]
   Genes: slc7a5
   Evidence: PMID 14770309, 14770310

603. HMR_5489
   glutamine [cytosol] + tryptophan [extracellular] <=> glutamine [extracellular] + tryptophan [cytosol]
   Genes: slc7a5
   Evidence: PMID 14770309, 14770310

604. HMR_5490
   glutamine [cytosol] + phenylalanine [extracellular] <=> glutamine [extracellular] + phenylalanine [cytosol]
   Genes: slc7a5
   Evidence: PMID 14770309, 14770310

605. HMR_5491
   glutamine [cytosol] + tyrosine [extracellular] <=> glutamine [extracellular] + tyrosine [cytosol]
   Genes: slc7a5
   Evidence: PMID 14770309, 14770310

606. HMR_5492
   cysteine [cytosol] + glutamine [extracellular] <=> cysteine [extracellular] + glutamine [cytosol]
   Genes: ((slc7a10b or slc7a10a) and (LOC105029474 or slc3a2b)) or ((LOC105029474 or slc3a2b) and slc7a5)
   Evidence: PMID 14770309, 14770310

607. HMR_5084
   cysteine [extracellular] => cysteine [cytosol]
   Genes: ((slc7a8a or slc7a8b) and (LOC105029474 or slc3a2b)) or slc7a10b or slc43a1a or slc7a3b or LOC105024665 or slc7a2 or slc7a1a or slc43a2a or slc7a5 or slc43a2b or slc7a10a or slc43a1b or slc36a1 or slc7a7
   Evidence: PMID 12930836, 16288981, 911815, 10049700, 10574970, 11389679, 11557028, 11564694, 12824232, 14574404

608. HMR_5465
   cysteine [cytosol] + glycine [extracellular] <=> cysteine [extracellular] + glycine [cytosol]
   Genes: ((slc7a8a or slc7a8b) and (LOC105029474 or slc3a2b)) or slc7a5
   Evidence: PMID 14770309, 14770310

609. HMR_5504
   cysteine [cytosol] + serine [extracellular] <=> cysteine [extracellular] + serine [cytosol]
   Genes: slc7a5
   Evidence: PMID 14770309, 14770310

610. HMR_5515
   cysteine [cytosol] + methionine [extracellular] <=> cysteine [extracellular] + methionine [cytosol]
   Genes: slc7a5
   Evidence: PMID 14770309, 14770310

611. HMR_5525
   cysteine [cytosol] + tryptophan [extracellular] <=> cysteine [extracellular] + tryptophan [cytosol]
   Genes: slc7a5
   Evidence: PMID 14770309, 14770310

612. HMR_5534
   cysteine [cytosol] + phenylalanine [extracellular] <=> cysteine [extracellular] + phenylalanine [cytosol]
   Genes: slc7a5 or LOC105021086 or abca1b
   Evidence: PMID 14770309, 14770310

613. HMR_5542
   cysteine [cytosol] + tyrosine [extracellular] <=> cysteine [extracellular] + tyrosine [cytosol]
   Genes: slc7a5
   Evidence: PMID 14770309, 14770310

614. HMR_5550
   cysteine [extracellular] + leucine [cytosol] => cysteine [cytosol] + leucine [extracellular]
   Genes: slc3a1 and slc7a9
   Evidence: PMID 14770309, 14770310

615. HMR_5551
   cysteine [cytosol] + proline [extracellular] <=> cysteine [extracellular] + proline [cytosol]
   Genes: slc7a5
   Evidence: PMID 14770309, 14770310

616. HMR_5552
   asparagine [cytosol] + cysteine [extracellular] <=> asparagine [extracellular] + cysteine [cytosol]
   Genes: slc7a5
   Evidence: PMID 14770309, 14770310

617. HMR_5088
   asparagine [extracellular] => asparagine [cytosol]
   Genes: ((slc7a8a or slc7a8b) and (LOC105029474 or slc3a2b)) or slc43a1a or slc7a3b or LOC105024665 or slc7a2 or slc7a1a or slc43a2a or slc7a5 or slc43a2b or slc43a1b or slc36a1 or slc7a7
   Evidence: PMID 12930836, 16288981, 911815, 10049700, 10574970, 11389679, 11557028, 11564694, 12824232, 14574404

618. HMR_5468
   asparagine [cytosol] + glycine [extracellular] <=> asparagine [extracellular] + glycine [cytosol]
   Genes: slc7a5
   Evidence: PMID 14770309, 14770310

619. HMR_5311
   asparagine [extracellular] + Na+ [extracellular] => asparagine [cytosol] + Na+ [cytosol]
   Genes: slc38a4 or slc6a15
   Evidence: PMID 12845534, 10823827, 11452978, 15632147

620. HMR_5495
   asparagine [cytosol] + glutamine [extracellular] <=> asparagine [extracellular] + glutamine [cytosol]
   Genes: slc7a5
   Evidence: PMID 14770309, 14770310

621. HMR_5313
   asparagine [extracellular] + H+ [cytosol] + 2 Na+ [extracellular] => asparagine [cytosol] + H+ [extracellular] + 2 Na+ [cytosol]
   Genes: LOC105017174 or LOC105022377 or slc38a3b

622. HMR_5507
   asparagine [cytosol] + serine [extracellular] <=> asparagine [extracellular] + serine [cytosol]
   Genes: slc7a5
   Evidence: PMID 14770309, 14770310

623. HMR_5518
   asparagine [cytosol] + methionine [extracellular] <=> asparagine [extracellular] + methionine [cytosol]
   Genes: slc7a5
   Evidence: PMID 14770309, 14770310

624. HMR_5528
   asparagine [cytosol] + tryptophan [extracellular] <=> asparagine [extracellular] + tryptophan [cytosol]
   Genes: slc7a5 or LOC105021086 or abca1b
   Evidence: PMID 14770309, 14770310

625. HMR_5537
   asparagine [cytosol] + phenylalanine [extracellular] <=> asparagine [extracellular] + phenylalanine [cytosol]
   Genes: slc7a5 or LOC105021086 or abca1b
   Evidence: PMID 14770309, 14770310

626. HMR_5545
   asparagine [cytosol] + tyrosine [extracellular] <=> asparagine [extracellular] + tyrosine [cytosol]
   Genes: slc7a5
   Evidence: PMID 14770309, 14770310

627. HMR_5558
   asparagine [cytosol] + leucine [extracellular] <=> asparagine [extracellular] + leucine [cytosol]
   Genes: slc7a5
   Evidence: PMID 14770309, 14770310

628. HMR_5563
   asparagine [cytosol] + proline [extracellular] <=> asparagine [extracellular] + proline [cytosol]
   Genes: slc7a5
   Evidence: PMID 14770309, 14770310

629. HMR_5568
   asparagine [cytosol] + valine [extracellular] <=> asparagine [extracellular] + valine [cytosol]
   Genes: slc7a5
   Evidence: PMID 14770309, 14770310

630. HMR_5569
   asparagine [cytosol] + threonine [extracellular] <=> asparagine [extracellular] + threonine [cytosol]
   Genes: slc7a5
   Evidence: PMID 14770309, 14770310

631. HMR_5570
   asparagine [cytosol] + homoserine [extracellular] <=> asparagine [extracellular] + homoserine [cytosol]
   Genes: slc7a5
   Evidence: PMID 14770309, 14770310

632. HMR_5571
   asparagine [cytosol] + isoleucine [extracellular] <=> asparagine [extracellular] + isoleucine [cytosol]
   Genes: slc7a5
   Evidence: PMID 14770309, 14770310

633. HMR_5752
   asparagine [extracellular] + glycine [cytosol] + Na+ [extracellular] => asparagine [cytosol] + glycine [extracellular] + Na+ [cytosol]
   Genes: slc7a6
   Evidence: PMID 14770309, 14770310

634. HMR_5597
   asparagine [cytosol] + glycine [extracellular] + Na+ [extracellular] => asparagine [extracellular] + glycine [cytosol] + Na+ [cytosol]
   Genes: slc7a5 or slc7a6
   Evidence: PMID 14770309, 14770310

635. HMR_5754
   asparagine [extracellular] + glutamine [cytosol] + Na+ [extracellular] => asparagine [cytosol] + glutamine [extracellular] + Na+ [cytosol]
   Genes: slc1a5 or slc7a6
   Evidence: PMID 14770309, 14770310

636. HMR_5627
   asparagine [cytosol] + glutamine [extracellular] + Na+ [extracellular] => asparagine [extracellular] + glutamine [cytosol] + Na+ [cytosol]
   Genes: slc1a5 or slc7a6
   Evidence: PMID 14770309, 14770310

637. HMR_5755
   asparagine [extracellular] + Na+ [extracellular] + serine [cytosol] => asparagine [cytosol] + Na+ [cytosol] + serine [extracellular]
   Genes: slc1a5 or slc7a6
   Evidence: PMID 14770309, 14770310

638. HMR_5642
   asparagine [cytosol] + Na+ [extracellular] + serine [extracellular] => asparagine [extracellular] + Na+ [cytosol] + serine [cytosol]
   Genes: slc1a5 or slc7a6
   Evidence: PMID 14770309, 14770310

639. HMR_5756
   asparagine [extracellular] + methionine [cytosol] + Na+ [extracellular] => asparagine [cytosol] + methionine [extracellular] + Na+ [cytosol]
   Genes: slc7a6
   Evidence: PMID 14770309, 14770310

640. HMR_5657
   asparagine [cytosol] + methionine [extracellular] + Na+ [extracellular] => asparagine [extracellular] + methionine [cytosol] + Na+ [cytosol]
   Genes: slc7a5 or slc7a6
   Evidence: PMID 14770309, 14770310

641. HMR_5757
   asparagine [extracellular] + Na+ [extracellular] + tryptophan [cytosol] => asparagine [cytosol] + Na+ [cytosol] + tryptophan [extracellular]
   Genes: slc7a6
   Evidence: PMID 14770309, 14770310

642. HMR_5672
   asparagine [cytosol] + Na+ [extracellular] + tryptophan [extracellular] => asparagine [extracellular] + Na+ [cytosol] + tryptophan [cytosol]
   Genes: slc7a5 or slc7a6
   Evidence: PMID 14770309, 14770310

643. HMR_5758
   asparagine [extracellular] + Na+ [extracellular] + phenylalanine [cytosol] => asparagine [cytosol] + Na+ [cytosol] + phenylalanine [extracellular]
   Genes: slc7a6
   Evidence: PMID 14770309, 14770310

644. HMR_5687
   asparagine [cytosol] + Na+ [extracellular] + phenylalanine [extracellular] => asparagine [extracellular] + Na+ [cytosol] + phenylalanine [cytosol]
   Genes: slc7a6
   Evidence: PMID 14770309, 14770310

645. HMR_5759
   asparagine [extracellular] + Na+ [extracellular] + tyrosine [cytosol] => asparagine [cytosol] + Na+ [cytosol] + tyrosine [extracellular]
   Genes: slc7a6
   Evidence: PMID 14770309, 14770310

646. HMR_5702
   asparagine [cytosol] + Na+ [extracellular] + tyrosine [extracellular] => asparagine [extracellular] + Na+ [cytosol] + tyrosine [cytosol]
   Genes: slc7a6
   Evidence: PMID 14770309, 14770310

647. HMR_5760
   asparagine [extracellular] + cysteine [cytosol] + Na+ [extracellular] => asparagine [cytosol] + cysteine [extracellular] + Na+ [cytosol]
   Genes: slc1a5 or slc7a6
   Evidence: PMID 14770309, 14770310

648. HMR_5717
   asparagine [cytosol] + cysteine [extracellular] + Na+ [extracellular] => asparagine [extracellular] + cysteine [cytosol] + Na+ [cytosol]
   Genes: slc1a4 or slc1a5 or slc7a6
   Evidence: PMID 14770309, 14770310

649. HMR_5761
   asparagine [extracellular] + leucine [cytosol] + Na+ [extracellular] => asparagine [cytosol] + leucine [extracellular] + Na+ [cytosol]
   Genes: slc7a6
   Evidence: PMID 14770309, 14770310

650. HMR_5732
   asparagine [cytosol] + leucine [extracellular] + Na+ [extracellular] => asparagine [extracellular] + leucine [cytosol] + Na+ [cytosol]
   Genes: slc7a6
   Evidence: PMID 14770309, 14770310

651. HMR_5762
   asparagine [extracellular] + Na+ [extracellular] + proline [cytosol] => asparagine [cytosol] + Na+ [cytosol] + proline [extracellular]
   Genes: slc7a6
   Evidence: PMID 14770309, 14770310

652. HMR_5747
   asparagine [cytosol] + Na+ [extracellular] + proline [extracellular] => asparagine [extracellular] + Na+ [cytosol] + proline [cytosol]
   Genes: slc7a6
   Evidence: PMID 14770309, 14770310

653. HMR_5763
   asparagine [extracellular] + Na+ [extracellular] + valine [cytosol] => asparagine [cytosol] + Na+ [cytosol] + valine [extracellular]
   Genes: slc7a6
   Evidence: PMID 14770309, 14770310

654. HMR_5778
   asparagine [cytosol] + Na+ [extracellular] + valine [extracellular] => asparagine [extracellular] + Na+ [cytosol] + valine [cytosol]
   Genes: slc7a6
   Evidence: PMID 14770309, 14770310

655. HMR_5764
   asparagine [extracellular] + Na+ [extracellular] + threonine [cytosol] => asparagine [cytosol] + Na+ [cytosol] + threonine [extracellular]
   Genes: slc1a5 or slc7a6
   Evidence: PMID 14770309, 14770310

656. HMR_5793
   asparagine [cytosol] + Na+ [extracellular] + threonine [extracellular] => asparagine [extracellular] + Na+ [cytosol] + threonine [cytosol]
   Genes: slc1a5 or slc7a6
   Evidence: PMID 14770309, 14770310

657. HMR_5765
   asparagine [extracellular] + homoserine [cytosol] + Na+ [extracellular] => asparagine [cytosol] + homoserine [extracellular] + Na+ [cytosol]
   Genes: slc7a6
   Evidence: PMID 14770309, 14770310

658. HMR_5808
   asparagine [cytosol] + homoserine [extracellular] + Na+ [extracellular] => asparagine [extracellular] + homoserine [cytosol] + Na+ [cytosol]
   Genes: slc7a6
   Evidence: PMID 14770309, 14770310

659. HMR_5766
   asparagine [extracellular] + isoleucine [cytosol] + Na+ [extracellular] => asparagine [cytosol] + isoleucine [extracellular] + Na+ [cytosol]
   Genes: slc7a6
   Evidence: PMID 14770309, 14770310

660. HMR_5823
   asparagine [cytosol] + isoleucine [extracellular] + Na+ [extracellular] => asparagine [extracellular] + isoleucine [cytosol] + Na+ [cytosol]
   Genes: slc7a6
   Evidence: PMID 14770309, 14770310

661. HMR_5882
   asparagine [extracellular] + lysine [cytosol] + Na+ [extracellular] => asparagine [cytosol] + lysine [extracellular] + Na+ [cytosol]
   Genes: slc7a6
   Evidence: PMID 14770309, 14770310

662. HMR_5918
   asparagine [cytosol] + lysine [extracellular] => asparagine [extracellular] + lysine [cytosol]
   Genes: slc3a1 and slc7a9 and slc7a6
   Evidence: PMID 14770309, 14770310

663. HMR_5884
   asparagine [extracellular] + Na+ [extracellular] + ornithine [cytosol] => asparagine [cytosol] + Na+ [cytosol] + ornithine [extracellular]
   Genes: slc7a6
   Evidence: PMID 14770309, 14770310

664. HMR_5950
   asparagine [cytosol] + ornithine [extracellular] => asparagine [extracellular] + ornithine [cytosol]
   Genes: slc3a1 and slc7a9 and slc7a6
   Evidence: PMID 14770309, 14770310

665. HMR_5885
   asparagine [extracellular] + histidine [cytosol] + Na+ [extracellular] => asparagine [cytosol] + histidine [extracellular] + Na+ [cytosol]
   Genes: slc7a6
   Evidence: PMID 14770309, 14770310

666. HMR_5966
   asparagine [cytosol] + histidine [extracellular] => asparagine [extracellular] + histidine [cytosol]
   Genes: slc3a1 and slc7a9 and slc7a6
   Evidence: PMID 14770309, 14770310

667. HMR_5886
   asparagine [extracellular] + citrulline [cytosol] + Na+ [extracellular] => asparagine [cytosol] + citrulline [extracellular] + Na+ [cytosol]
   Genes: slc7a6
   Evidence: PMID 14770309, 14770310

668. HMR_5982
   asparagine [cytosol] + citrulline [extracellular] => asparagine [extracellular] + citrulline [cytosol]
   Genes: slc3a1 and slc7a9 and slc7a6
   Evidence: PMID 14770309, 14770310

669. HMR_6382
   asparagine [extracellular] + H+ [cytosol] + Na+ [extracellular] => asparagine [cytosol] + H+ [extracellular] + Na+ [cytosol]
   Genes: slc38a4 or LOC105022377
   Evidence: PMID 12845534

670. HMR_5096
   asparagine [cytosol] => asparagine [mitochondria]
   Evidence: PMID 11452978

671. Asparagine Transport by B0At3 (ASNB0AT3tc)
   asparagine [extracellular] + chloride [extracellular] + Na+ [extracellular] => asparagine [cytosol] + chloride [cytosol] + Na+ [cytosol]
   Genes: (LOC105018833 or slc6a18) and cltrn

672. HMR_4849
   citrulline [cytosol] <=> citrulline [extracellular]
   Genes: slc7a2
   Evidence: PMID 14770310, 11004451, 15465786, 16082501, 17466261, 7718542, 10049700, 10072483, 10391915, 10574970, 11311135, 11389679, 11557028, 11564694, 11742812, 11827462, 12117417, 12824232, 14574404, 7690540, 9751058, 9759917, 12883891, 16288981, 1904693, 4424190, 6432599, 9868191

673. HMR_4995
   citrulline [extracellular] + H+ [extracellular] + ornithine [cytosol] => citrulline [cytosol] + H+ [cytosol] + ornithine [extracellular]
   Evidence: PMID 14770309, 14770310

674. HMR_5581
   citrulline [cytosol] + lysine [extracellular] <=> citrulline [extracellular] + lysine [cytosol]
   Genes: slc7a5 or slc7a6
   Evidence: PMID 14770309, 14770310

675. HMR_5586
   citrulline [cytosol] + histidine [extracellular] <=> citrulline [extracellular] + histidine [cytosol]
   Genes: slc7a5 or slc7a6
   Evidence: PMID 14770309, 14770310

676. HMR_5971
   citrulline [extracellular] + glycine [cytosol] => citrulline [cytosol] + glycine [extracellular]
   Genes: slc3a1 and slc7a9 and slc7a6
   Evidence: PMID 14770309, 14770310

677. HMR_5831
   citrulline [cytosol] + glycine [extracellular] + Na+ [extracellular] => citrulline [extracellular] + glycine [cytosol] + Na+ [cytosol]
   Genes: slc7a6
   Evidence: PMID 14770309, 14770310

678. HMR_5973
   citrulline [extracellular] + glutamine [cytosol] => citrulline [cytosol] + glutamine [extracellular]
   Genes: slc3a1 and slc7a9 and slc7a6
   Evidence: PMID 14770309, 14770310

679. HMR_5841
   citrulline [cytosol] + glutamine [extracellular] + Na+ [extracellular] => citrulline [extracellular] + glutamine [cytosol] + Na+ [cytosol]
   Genes: slc7a6
   Evidence: PMID 14770309, 14770310

680. HMR_5974
   citrulline [extracellular] + serine [cytosol] => citrulline [cytosol] + serine [extracellular]
   Genes: slc3a1 and slc7a9 and slc7a6
   Evidence: PMID 14770309, 14770310

681. HMR_5846
   citrulline [cytosol] + Na+ [extracellular] + serine [extracellular] => citrulline [extracellular] + Na+ [cytosol] + serine [cytosol]
   Genes: slc7a6
   Evidence: PMID 14770309, 14770310

682. HMR_5975
   citrulline [extracellular] + methionine [cytosol] => citrulline [cytosol] + methionine [extracellular]
   Genes: slc3a1 and slc7a9 and slc7a6
   Evidence: PMID 14770309, 14770310

683. HMR_5851
   citrulline [cytosol] + methionine [extracellular] + Na+ [extracellular] => citrulline [extracellular] + methionine [cytosol] + Na+ [cytosol]
   Genes: slc7a6
   Evidence: PMID 14770309, 14770310

684. HMR_5976
   citrulline [extracellular] + tryptophan [cytosol] => citrulline [cytosol] + tryptophan [extracellular]
   Genes: slc3a1 and slc7a9 and slc7a6
   Evidence: PMID 14770309, 14770310

685. HMR_5856
   citrulline [cytosol] + Na+ [extracellular] + tryptophan [extracellular] => citrulline [extracellular] + Na+ [cytosol] + tryptophan [cytosol]
   Genes: slc7a6
   Evidence: PMID 14770309, 14770310

686. HMR_5977
   citrulline [extracellular] + phenylalanine [cytosol] => citrulline [cytosol] + phenylalanine [extracellular]
   Genes: slc3a1 and slc7a9 and slc7a6
   Evidence: PMID 14770309, 14770310

687. HMR_5861
   citrulline [cytosol] + Na+ [extracellular] + phenylalanine [extracellular] => citrulline [extracellular] + Na+ [cytosol] + phenylalanine [cytosol]
   Genes: slc7a6
   Evidence: PMID 14770309, 14770310

688. HMR_5978
   citrulline [extracellular] + tyrosine [cytosol] => citrulline [cytosol] + tyrosine [extracellular]
   Genes: slc3a1 and slc7a9 and slc7a6
   Evidence: PMID 14770309, 14770310

689. HMR_5866
   citrulline [cytosol] + Na+ [extracellular] + tyrosine [extracellular] => citrulline [extracellular] + Na+ [cytosol] + tyrosine [cytosol]
   Genes: slc7a6
   Evidence: PMID 14770309, 14770310

690. HMR_5979
   citrulline [extracellular] + cysteine [cytosol] => citrulline [cytosol] + cysteine [extracellular]
   Genes: slc3a1 and slc7a9 and slc7a6
   Evidence: PMID 14770309, 14770310

691. HMR_5871
   citrulline [cytosol] + cysteine [extracellular] + Na+ [extracellular] => citrulline [extracellular] + cysteine [cytosol] + Na+ [cytosol]
   Genes: slc7a6
   Evidence: PMID 14770309, 14770310

692. HMR_5980
   citrulline [extracellular] + leucine [cytosol] => citrulline [cytosol] + leucine [extracellular]
   Genes: slc3a1 and slc7a9 and slc7a6
   Evidence: PMID 14770309, 14770310

693. HMR_5876
   citrulline [cytosol] + leucine [extracellular] + Na+ [extracellular] => citrulline [extracellular] + leucine [cytosol] + Na+ [cytosol]
   Genes: slc7a6
   Evidence: PMID 14770309, 14770310

694. HMR_5981
   citrulline [extracellular] + proline [cytosol] => citrulline [cytosol] + proline [extracellular]
   Genes: slc3a1 and slc7a9 and slc7a6
   Evidence: PMID 14770309, 14770310

695. HMR_5881
   citrulline [cytosol] + Na+ [extracellular] + proline [extracellular] => citrulline [extracellular] + Na+ [cytosol] + proline [cytosol]
   Genes: slc7a6
   Evidence: PMID 14770309, 14770310

696. HMR_5983
   citrulline [extracellular] + valine [cytosol] => citrulline [cytosol] + valine [extracellular]
   Genes: slc3a1 and slc7a9 and slc7a6
   Evidence: PMID 14770309, 14770310

697. HMR_5891
   citrulline [cytosol] + Na+ [extracellular] + valine [extracellular] => citrulline [extracellular] + Na+ [cytosol] + valine [cytosol]
   Genes: slc7a6
   Evidence: PMID 14770309, 14770310

698. HMR_5984
   citrulline [extracellular] + threonine [cytosol] => citrulline [cytosol] + threonine [extracellular]
   Genes: slc3a1 and slc7a9 and slc7a6
   Evidence: PMID 14770309, 14770310

699. HMR_5896
   citrulline [cytosol] + Na+ [extracellular] + threonine [extracellular] => citrulline [extracellular] + Na+ [cytosol] + threonine [cytosol]
   Genes: slc7a6
   Evidence: PMID 14770309, 14770310

700. HMR_5985
   citrulline [extracellular] + homoserine [cytosol] => citrulline [cytosol] + homoserine [extracellular]
   Genes: slc3a1 and slc7a9 and slc7a6
   Evidence: PMID 14770309, 14770310

701. HMR_5901
   citrulline [cytosol] + homoserine [extracellular] + Na+ [extracellular] => citrulline [extracellular] + homoserine [cytosol] + Na+ [cytosol]
   Genes: slc7a6
   Evidence: PMID 14770309, 14770310

702. HMR_5986
   citrulline [extracellular] + isoleucine [cytosol] => citrulline [cytosol] + isoleucine [extracellular]
   Genes: slc3a1 and slc7a9 and slc7a6
   Evidence: PMID 14770309, 14770310

703. HMR_5906
   citrulline [cytosol] + isoleucine [extracellular] + Na+ [extracellular] => citrulline [extracellular] + isoleucine [cytosol] + Na+ [cytosol]
   Genes: slc7a6
   Evidence: PMID 14770309, 14770310

704. Amino Acid-Polyamine-Organocation (Apc) Tcdb:2.A.3.8.15 (r0946)
   citrulline [cytosol] + ornithine [extracellular] <=> citrulline [extracellular] + ornithine [cytosol]
   Genes: slc7a9
   Evidence: PMID 14770309, 14770310

705. HMR_5579
   lysine [cytosol] + ornithine [extracellular] <=> lysine [extracellular] + ornithine [cytosol]
   Genes: slc7a5 or slc7a6
   Evidence: PMID 14770309, 14770310

706. HMR_5071
   lysine [extracellular] => lysine [cytosol]
   Genes: slc38a4 or slc7a3b or LOC105024665 or slc7a2 or slc7a1a
   Evidence: PMID 17466261, 7718542, 10049700, 10072483, 10391915, 10574970, 11004451, 11311135, 11389679, 11557028, 11564694, 11742812, 11827462, 12117417, 12824232, 14574404, 14770310, 7690540, 9751058, 9759917, 12883891, 16288981, 1904693, 4424190, 6432599, 9868191, 15465786, 16082501

707. HMR_5580
   histidine [cytosol] + lysine [extracellular] <=> histidine [extracellular] + lysine [cytosol]
   Genes: slc7a5 or slc7a6
   Evidence: PMID 14770309, 14770310

708. HMR_5070
   histidine [cytosol] <=> histidine [extracellular]
   Genes: ((slc7a8a or slc7a8b) and (LOC105029474 or slc3a2b)) or slc43a1a or slc7a3b or LOC105024665 or slc7a2 or slc7a1a or slc43a2a or slc7a5 or slc43a2b or slc43a1b or slc36a1 or slc7a7
   Evidence: PMID 14770310, 11004451, 15465786, 16082501, 17466261, 7718542, 10049700, 10072483, 10391915, 10574970, 11311135, 11389679, 11557028, 11564694, 11742812, 11827462, 12117417, 12824232, 14574404, 7690540, 9751058, 9759917, 12883891, 16288981, 1904693, 4424190, 6432599, 9868191

709. HMR_5333
   histidine [extracellular] + Na+ [extracellular] => histidine [cytosol] + Na+ [cytosol]
   Genes: slc38a4
   Evidence: PMID 10823827, 12845534

710. HMR_5585
   histidine [cytosol] + ornithine [extracellular] <=> histidine [extracellular] + ornithine [cytosol]
   Genes: slc7a5 or slc7a6
   Evidence: PMID 14770309, 14770310

711. HMR_5335
   H+ [cytosol] + histidine [extracellular] + 2 Na+ [extracellular] => H+ [extracellular] + histidine [cytosol] + 2 Na+ [cytosol]
   Genes: LOC105017174 or slc38a3b

712. HMR_5830
   glycine [extracellular] + histidine [cytosol] + Na+ [extracellular] => glycine [cytosol] + histidine [extracellular] + Na+ [cytosol]
   Genes: slc7a6
   Evidence: PMID 14770309, 14770310

713. HMR_5460
   glycine [cytosol] + serine [extracellular] <=> glycine [extracellular] + serine [cytosol]
   Genes: slc7a10b or LOC105029474 or slc7a5 or slc3a2b or slc7a10a
   Evidence: PMID 14770309, 14770310

714. HMR_5320
   glycine [extracellular] + Na+ [extracellular] => glycine [cytosol] + Na+ [cytosol]
   Genes: LOC105027727 or slc38a4
   Evidence: PMID 12845534, 10823827, 11452978, 15632147

715. HMR_5461
   glycine [cytosol] + methionine [extracellular] <=> glycine [extracellular] + methionine [cytosol]
   Genes: slc7a5
   Evidence: PMID 14770309, 14770310

716. HMR_5462
   glycine [cytosol] + tryptophan [extracellular] <=> glycine [extracellular] + tryptophan [cytosol]
   Genes: slc7a5
   Evidence: PMID 14770309, 14770310

717. HMR_5463
   glycine [cytosol] + phenylalanine [extracellular] <=> glycine [extracellular] + phenylalanine [cytosol]
   Genes: slc7a5
   Evidence: PMID 14770309, 14770310

718. HMR_5464
   glycine [cytosol] + tyrosine [extracellular] <=> glycine [extracellular] + tyrosine [cytosol]
   Genes: slc7a5
   Evidence: PMID 14770309, 14770310

719. HMR_5467
   glycine [cytosol] + proline [extracellular] <=> glycine [extracellular] + proline [cytosol]
   Genes: slc7a5
   Evidence: PMID 14770309, 14770310

720. HMR_5469
   glycine [cytosol] + valine [extracellular] <=> glycine [extracellular] + valine [cytosol]
   Genes: slc7a5
   Evidence: PMID 14770309, 14770310

721. HMR_5470
   glycine [cytosol] + threonine [extracellular] <=> glycine [extracellular] + threonine [cytosol]
   Genes: slc7a10b or LOC105029474 or slc7a5 or slc3a2b or slc7a10a
   Evidence: PMID 14770309, 14770310